Organism: Sideroxyarcus emersonii MIZ01, genome GCF_021654335.1 (Betaproteobacteria); 2 of 3 orthologous groups of one pathway present.

- LipA, Lipoate synthase (COG0320; EC 2.8.1.8): L6418_RS10025 (WP_237246782.1, 311 aa)
- LipB, Lipoate-protein ligase B (COG0321; EC 2.3.1.181): L6418_RS03230 (WP_237248044.1, 215 aa)
Not found in this genome: LplA (COG0095)

Pathway or system: Lipoate biosynthesis.
